MapMan bin: Protein modification > phosphorylation > protein kinase (VPS15)
Species: Dioscorea dumetorum
Database: MapMan bin assignment (PLAZA 5.0)
Identifier: 18.4.18
Parent bin: Protein modification > phosphorylation

Genes assigned to this bin (1):
- DDU506G0157
